MapMan bin: Solute transport > channels > MIP family > small basic intrinsic protein (SIP)
Species: Petunia axillaris
Database: MapMan bin assignment (PLAZA 5.0)
Identifier: 24.3.1.4
Parent bin: Solute transport > channels > MIP family

Genes assigned to this bin (3):
- Peaxi162Scf00003g04830
- Peaxi162Scf00076g00715
- Peaxi162Scf00168g00310
